L-methionine biosynthesis via salvage pathway in Solimonas terrae

Class: Amino-acid biosynthesis. Proteins placed by automatic annotation (unreviewed entries).

Sub-pathway: L-methionine from S-methyl-5-thio-alpha-D-ribose 1-phosphate
Step 1 of 6: S-methyl-5-thioribose-1-phosphate isomerase (EC 5.3.1.23). Genes: mtnA (G7Y85_15520, A0A6M2BVE6)
  5-(methylsulfanyl)-alpha-D-ribose 1-phosphate = 5-(methylsulfanyl)-D-ribulose 1-phosphate [RHEA:19989]
  5-deoxy-alpha-D-ribose 1-phosphate = 5-deoxy-D-ribulose 1-phosphate [RHEA:61296]
Step 2 of 6: methylthioribulose 1-phosphate dehydratase (EC 4.2.1.109). Genes: mtnB (G7Y85_18095, A0A6M2BXQ2)
  5-(methylsulfanyl)-D-ribulose 1-phosphate = 5-methylsulfanyl-2,3-dioxopentyl phosphate + H2O [RHEA:15549]
Step 3 of 6: acireductone synthase (EC 3.1.3.77). Genes: mtnC (G7Y85_18085, A0A6M2BXZ1)
  5-methylsulfanyl-2,3-dioxopentyl phosphate + H2O = 1,2-dihydroxy-5-(methylsulfanyl)pent-1-en-3-one + phosphate [RHEA:21700]
Step 5 of 6: acireductone dioxygenase (Ni(2+)-requiring) (EC 1.13.11.53); acireductone dioxygenase (Fe(2+)-requiring) (EC 1.13.11.54). Genes: mtnD (G7Y85_18090, A0A6M2BW22)
  1,2-dihydroxy-5-(methylsulfanyl)pent-1-en-3-one + O2 = 3-(methylsulfanyl)propanoate + CO + formate + 2 H(+) [RHEA:14161]
  1,2-dihydroxy-5-(methylsulfanyl)pent-1-en-3-one + O2 = 4-methylsulfanyl-2-oxobutanoate + formate + 2 H(+) [RHEA:24504]
